Sulfur metabolism in Enterocloster aldenensis
Subsystem of 358742.4 (emmamglass/ProbioticsAndWomensHealth), a genome-scale metabolic model of Enterocloster aldenensis. It holds 8 reactions and 15 genes.
The model file names no subsystems; reactions are grouped by the subsystem or pathway that their identifiers have in BiGG, VMH, KEGG or MetaCyc, so a group may be only a fragment of its pathway.
Identifiers like cro:ROD_34921 are KEGG genes, often of other species, which seem to stand in for this genome's matching genes.

reaction | equation | compartment | EC | gene rule | PMID
dimethyl sulfide:menaquinone oxidoreductase | Methyl sulfide + mql7 + H2O <=> DMSO + Menaquinol | cytosol | 1.8.5.3 | cro:ROD_34921 or loki:Lokiarch_16140 or gpa:GPA_10040 or vfi:VF_A0081 or dal:Dalk_4207 or vcc:FAZ90_05990 | -
3'-Phospho-5'-Adenylyl Sulfate 3'-Phosphohydrolase | H2O + 3-phosphoadenylylsulfate => Phosphate + APS | cytosol | 3.1.3.7 | salq:SYNTR_0622 or lacy:A4V08_06840 | -
Amp,Sulfite:Acceptor Oxidoreductase (Adenosine-5'-Phosphosulfate-Forming) | APS + FADH2 => FAD + AMP + H+ + Sulfite | cytosol | 1.8.99.2 | ddl:Desdi_1497 or dma:DMR_29670 | -
alkanesulfonate, reduced-FMN:oxygen oxidoreductase | Alkanesulfonate + O2 + FMNH2 <=> H2O + FMN + Sulfite + RCHO | cytosol | 1.14.14.5 | lao:AOX59_16365 or pmat:BBI11_14235 or pam:PANA_1376 | -
thiosulfate:cyanide sulfurtranserase | HCN + H2S2O3 <=> Thiocyanate + H+ + Sulfite | cytosol | 2.8.1.1 | gfe:Gferi_07400 | -
Phosphoadenylyl-Sulfate Reductase (Thioredoxin) | 3-phosphoadenylylsulfate + trdrd <=> Adenosine 3-5-bisphosphate + H+ + Sulfite + trdox | cytosol | 1.8.4.8 | lacy:A4V08_32320 | -
L-Homocysteine Hydrogen-Sulfide-Lyase (Deaminating; 2-Oxobutanoate-Forming) | H2O + Homocysteine => NH3 + H+ + 2-Oxobutyrate + H2S | cytosol | 4.4.1.2 | - | -
rxn40040_c | 5 H2O + 8 Cytochrome c3+ + H2S2O3 <=> 2 Sulfate + 11 H+ + 8 Cytochrome c2+ | cytosol | - | - | -

Genes: cro:ROD_34921, loki:Lokiarch_16140, gpa:GPA_10040, vfi:VF_A0081, dal:Dalk_4207, vcc:FAZ90_05990, salq:SYNTR_0622, lacy:A4V08_06840, ddl:Desdi_1497, dma:DMR_29670, lao:AOX59_16365, pmat:BBI11_14235, pam:PANA_1376, gfe:Gferi_07400, lacy:A4V08_32320